# Cytoskeleton organisation > microtubular network > microtubule Tubulin heterodimer formation > Augmin gamma-Tubulin Ring Complex recruiting complex > component AUG4

Organism: Ananas comosus
Source: MapMan bin assignment (PLAZA 5.0)

Genes assigned to this bin (1):
- Aco018359

Identifier: 20.1.2.2.4
Parent bin: Cytoskeleton organisation > microtubular network > microtubule Tubulin heterodimer formation > Augmin gamma-Tubulin Ring Complex recruiting complex
